Upstream protein: DOT1L
Organism: Homo sapiens
Modification: phosphorylation
Evidence: text mining, prediction, high-throughput screens or automatic expansion of pathway diagrams; not curated as such by hand; the effect may be indirect
Protein name: Histone-lysine N-methyltransferase, H3 lysine-79 specific

Proteins and sites reported downstream:
1. DOT1L: Ser297 [REACH; PMID 32494624]